Organism: Hordeum vulgare
Source: MapMan bin assignment (PLAZA 5.0)

Component SCD1 (1):
Horvu_MOREX_3H01G298400

Component SCD2 (3):
Horvu_MOREX_4H01G156600, Horvu_MOREX_3H01G601500, Horvu_MOREX_1H01G132100

MapMan bin: Vesicle trafficking > exocytic trafficking > exocytosis regulation > Exocyst-associated SCD complex
Identifier: 22.5.2.1
Parent bin: Vesicle trafficking > exocytic trafficking > exocytosis regulation
Child terms with annotated genes: Vesicle trafficking > exocytic trafficking > exocytosis regulation > Exocyst-associated SCD complex > component SCD1 (1); Vesicle trafficking > exocytic trafficking > exocytosis regulation > Exocyst-associated SCD complex > component SCD2 (3)
